Novobiocin biosynthesis - Allofrancisella guangzhouensis
KEGG pathway fgu00401
Organism: Allofrancisella guangzhouensis (Prokaryotes > Bacteria > other Gammaproteobacteria > Allofrancisella)
Genes are placed on KEGG's reference pathway by orthology. The organism may not use every step.
Only part of this genome's gene assignments is listed here.
Class: Metabolism > Biosynthesis of other secondary metabolites

## Reactions
Prephenate => 3-(4-Hydroxyphenyl)pyruvate. Prephenate + NAD+ <=> 3-(4-Hydroxyphenyl)pyruvate + CO2 + NADH + H+ (R01728, EC 1.3.1.12). Catalysed by chorismate mutase / prephenate dehydrogenase: SD28_01235.
